Thymidylate biosynthesis in Sneathiella aquimaris 216LB-ZA1-12

Genome GCF_026409565.1 (Alphaproteobacteria); 4 of 7 orthologous groups present.

- Dcd, dCTP deaminase (COG0717; EC 3.5.4.13): OIR97_RS15695 (WP_169543172.1, 184 aa)
  dCTP + H2O + H(+) = dUTP + NH4(+)
- Dut, dUTP pyrophosphatase (dUTPase) (COG0756; EC 3.6.1.23): OIR97_RS18650 (WP_169543703.1, 154 aa)
  dUTP + H2O = dUMP + diphosphate + H(+)
- ThyA, Thymidylate synthase (COG0207; EC 2.1.1.45): OIR97_RS14270 (WP_169542928.1, 264 aa)
  dUMP + (6R)-5,10-methylene-5,6,7,8-tetrahydrofolate = 7,8-dihydrofolate + dTMP
- Tmk, Thymidylate kinase (COG0125; EC 2.7.4.9): OIR97_RS10190 (WP_169545526.1, 215 aa)
  dTMP + ATP = dTDP + ADP
Not found in this genome: NrdD (COG1328), Dut2 (COG4508), ThyX (COG1351)
